Pentose phosphate pathway in Aspergillus wentii DTO 134E9

Class: Carbohydrate degradation. Proteins placed by automatic annotation (unreviewed entries).

Sub-pathway: D-ribose 5-phosphate from D-ribulose 5-phosphate (non-oxidative stage)
Step 1 of 1: ribose-5-phosphate isomerase (EC 5.3.1.6). Genes: ASPWEDRAFT_107165 (A0A1L9RRW9)
  aldehydo-D-ribose 5-phosphate = D-ribulose 5-phosphate [RHEA:14657]

Sub-pathway: D-glyceraldehyde 3-phosphate and beta-D-fructose 6-phosphate from D-ribose 5-phosphate and D-xylulose 5-phosphate (non-oxidative stage)
Step 2 of 3: transaldolase (EC 2.2.1.2). Genes: ASPWEDRAFT_167707 (A0A1L9S3H3), ASPWEDRAFT_179461 (A0A1L9S3M6)
  D-sedoheptulose 7-phosphate + D-glyceraldehyde 3-phosphate = D-erythrose 4-phosphate + beta-D-fructose 6-phosphate [RHEA:17053]

Sub-pathway: D-ribulose 5-phosphate from D-glucose 6-phosphate (oxidative stage)
Step 1 of 3: glucose-6-phosphate dehydrogenase (NADP(+)) (EC 1.1.1.49); glucose-6-phosphate dehydrogenase [NAD(P)(+)] (EC 1.1.1.363). Genes: ASPWEDRAFT_112464 (A0A1L9RGE1)
  D-glucose 6-phosphate + NADP(+) = 6-phospho-D-glucono-1,5-lactone + NADPH + H(+) [RHEA:15841]
Step 2 of 3: 6-phosphogluconolactonase (EC 3.1.1.31). Genes: ASPWEDRAFT_37618 (A0A1L9RXY6)
  6-phospho-D-glucono-1,5-lactone + H2O = 6-phospho-D-gluconate + H(+) [RHEA:12556]
Step 3 of 3: phosphogluconate dehydrogenase (NADP(+)-dependent, decarboxylating) (EC 1.1.1.44). Genes: ASPWEDRAFT_45998 (A0A1L9R685)
  6-phospho-D-gluconate + NADP(+) = D-ribulose 5-phosphate + CO2 + NADPH [RHEA:10116]

Sub-pathway: D-xylulose 5-phosphate from D-ribulose 5-phosphate (non-oxidative stage)
Step 1 of 1: ribulose-phosphate 3-epimerase (EC 5.1.3.1). Genes: ASPWEDRAFT_175761 (A0A1L9RC93)
  D-ribulose 5-phosphate = D-xylulose 5-phosphate [RHEA:13677]

Not placed at a step:
Member: S-methyl-5'-thioadenosine phosphorylase (EC 2.4.2.28). Genes: ASPWEDRAFT_62927 (A0A1L9R632)
  S-methyl-5'-thioadenosine + phosphate = 5-(methylsulfanyl)-alpha-D-ribose 1-phosphate + adenine [RHEA:11852]
